Peptidoglycan recycling in Phototrophicus methaneseepsis

Class: Cell wall biogenesis. Proteins placed by automatic annotation (unreviewed entries).

Member: anhydro-N-acetylmuramic acid kinase (EC 2.7.1.170). Genes: anmK (G4Y79_13090, A0A7S8E5B7)
  1,6-anhydro-N-acetyl-beta-muramate + ATP + H2O = N-acetyl-D-muramate 6-phosphate + ADP + H(+) [RHEA:24952]
